Thiamine biosynthesis in Halothermothrix orenii H 168

Genome GCF_000020485.1 (Clostridia); 3 of 11 orthologous groups present.

- ThiI, Adenylyl- and sulfurtransferase ThiI (COG0301; EC 2.8.1.4): HORE_RS11430 (WP_015923920.1, 396 aa)
  [ThiI sulfur-carrier protein]-S-sulfanyl-L-cysteine + a uridine in tRNA + 2 reduced [2Fe-2S]-[ferredoxin] + ATP + H(+) = [ThiI sulfur-carrier protein]-L-cysteine + a 4-thiouridine in tRNA + 2 oxidized [2Fe-2S]-[ferredoxin] + AMP + diphosphate
- ThiH, 2-iminoacetate synthase ThiH (COG1060; EC 4.1.99.19): HORE_RS10005 (WP_015923648.1, 481 aa)
  L-tyrosine + S-adenosyl-L-methionine + NADPH = 2-iminoacetate + 4-methylphenol + 5'-deoxyadenosine + L-methionine + NADP(+)
- ThiN, Thiamine pyrophosphokinase (COG1564; EC 2.7.6.2): HORE_RS05275 (WP_012635945.1, 215 aa)
  thiamine + ATP = thiamine diphosphate + AMP + H(+)
Not found in this genome: ThiC (COG0422), ThiD (COG0351), ThiS (COG2104), ThiE (COG0352), ThiG (COG2022), ThiL (COG0611), ThiM (COG2145), ThiR (COG1992)
